Organism: Noviherbaspirillum UKPF54, genome GCF_007874125.1 (Betaproteobacteria); 12 of 12 orthologous groups of one pathway present.

- ArgA, N-acetylglutamate synthase (COG1246; EC 2.3.1.1): FAY22_RS04655 (WP_146329133.1, 436 aa), FAY22_RS10945 (WP_146330229.1, 159 aa)
- ArgJ, Glutamate N-acetyltransferase (ornithine transacetylase) (COG1364; EC 2.3.1.1;EC 2.3.1.35): FAY22_RS13765 (WP_146330738.1, 412 aa)
- ArgB, N-acetylglutamate kinase (COG0548; EC 2.7.2.8): FAY22_RS04655 (WP_146329133.1, 436 aa), FAY22_RS15095 (WP_040042896.1, 303 aa)
- ArgC, N-acetyl-gamma-glutamylphosphate reductase (COG0002; EC 1.2.1.38): FAY22_RS21480 (WP_146332928.1, 347 aa)
- ArgD, Acetylornithine aminotransferase (COG0160; EC 2.6.1.11): FAY22_RS12315 (WP_210411818.1, 434 aa), FAY22_RS12355 (WP_146330482.1, 422 aa)
- ArgD, Acetylornithine aminotransferase (COG4992; EC 2.6.1.11;EC 2.6.1.17): FAY22_RS11970 (WP_146330418.1, 400 aa)
- ArgE, Acetylornithine deacetylase (COG0624; EC 3.5.1.16): FAY22_RS06220 (WP_146329408.1, 375 aa)
- CarA, Carbamoylphosphate synthase small subunit (COG0505; EC 6.3.5.5): FAY22_RS10475 (WP_146330144.1, 384 aa)
- CarB, Carbamoylphosphate synthase large subunit (COG0458; EC 6.3.5.5): FAY22_RS10470 (WP_146330143.1, 1076 aa)
- ArgF, Ornithine carbamoyltransferase (COG0078; EC 2.1.3.3): FAY22_RS11260 (WP_146330289.1, 304 aa)
- ArgG, Argininosuccinate synthase (COG0137; EC 6.3.4.5): FAY22_RS11265 (WP_146330290.1, 445 aa)
- ArgH, Argininosuccinate lyase (COG0165; EC 4.3.2.1): FAY22_RS10825 (WP_146330210.1, 464 aa)

Pathway or system: Arginine biosynthesis.
